Organism: Schizosaccharomyces pombe

Inferred computationally, by protein orthology, from the curated human pathway; names of forms and residue numbers follow that pathway's proteins.

Steps:

Step 1: loading of Serotonin in synaptic vesicles
Equation: 5HT [cytosol] → 5HT [clathrin-sculpted monoamine transport vesicle lumen]
Catalyst: SLC18A2 (SPCC18.02) [clathrin-sculpted monoamine transport vesicle membrane], monoamine transmembrane transporter activity
Where:
  5HT = serotonin(1+)
PMID: 7823026, 23363473, 2892215

Genes (1): SPCC18.02

These steps make up the pathway: Serotonin Neurotransmitter Release Cycle
Reactome R-SPO-181429; GO: neurotransmitter transport (GO:0006836)

Parent pathway: Neurotransmitter release cycle